# Glyoxylate and dicarboxylate metabolism - Thermoanaerobacterium sp. RBIITD
KEGG pathway thed00630
Organism: Thermoanaerobacterium sp. RBIITD (Prokaryotes > Bacteria > Clostridia > Thermoanaerobacterium)
Derived from the reference map by orthology, which does not show that the pathway is active here.
Only part of this genome's gene assignments is listed here.
Class: Metabolism > Carbohydrate metabolism

[Reactions]
Glycine => L-Serine. 5,10-Methylenetetrahydrofolate + Glycine + H2O <=> Tetrahydrofolate + L-Serine (R00945, EC 2.1.2.1). Catalysed by glycine hydroxymethyltransferase: SAMN05660242_2254.
